A KEGG organism pathway
Organism: Parasphingorhabdus halotolerans (Prokaryotes > Bacteria > Alphaproteobacteria > Parasphingorhabdus)
Projected from a reference pathway through KEGG orthologs, so not all of it need apply to this organism.

Reactions
* Trinitrotoluene => 4-Hydroxylamino-2,6-dinitrotoluene. Trinitrotoluene + 2 NADPH + 2 H+ <=> 4-Hydroxylamino-2,6-dinitrotoluene + 2 NADP+ + H2O (R08014, EC 1.-.-.-). Catalysed by N-ethylmaleimide reductase: HF685_05240.
* Trinitrotoluene => 4-Hydroxylamino-2,6-dinitrotoluene. Trinitrotoluene + 2 NADH + 2 H+ <=> 4-Hydroxylamino-2,6-dinitrotoluene + 2 NAD+ + H2O (R08017, EC 1.-.-.-). Catalysed by N-ethylmaleimide reductase: HF685_05240.
* Trinitrotoluene => 2-Hydroxylamino-4,6-dinitrotoluene. Trinitrotoluene + 2 NADH + 2 H+ <=> 2-Hydroxylamino-4,6-dinitrotoluene + 2 NAD+ + H2O (R08042, EC 1.-.-.-). Catalysed by N-ethylmaleimide reductase: HF685_05240.

The pathway described above: Nitrotoluene degradation - Parasphingorhabdus halotolerans
KEGG pathway phao00633
Class: Metabolism > Xenobiotics biodegradation and metabolism
